BH3-only proteins associate with and inactivate anti-apoptotic BCL-2 members

Organism: Rattus norvegicus
Source: Reactome R-RNO-111453; GO: positive regulation of intrinsic apoptotic signaling pathway (GO:2001244)

Inferred computationally, by protein orthology, from the curated human pathway; names of forms and residue numbers follow that pathway's proteins.

References, PMID: 12624108, 10807576, 11546872, 7834748, 11463392

Part of: Intrinsic Pathway for Apoptosis

Steps:

Reaction 1: BH3 only proteins associate with and inactivate anti-apoptotic BCL-XL
Reaction: BCL2L1 + Bcl-XL interacting BH3-only proteins -> Bcl-XL:BH3-only protein complex
Location: mitochondrial outer membrane
Where:
  Bcl-XL interacting BH3-only proteins = any of MYS-BID(61-195), BAD, PMAIP1, phospho-Bcl2l11 {phosphorylated residue}
  MYS-BID(61-195): with myristoylated residue
  Bcl-XL:BH3-only protein complex = complex of BCL2L1, Bcl-XL interacting BH3-only proteins
References, PMID: 10195903, 12624108, 10807576, 10198631, 11463392
Follows, from another pathway: Translocation of tBID to mitochondria (in Activation of BID and translocation to mitochondria); Translocation of activated BAD protein to mitochondria (in Activation of BAD and translocation to mitochondria); Translocation of PMAIP1 (NOXA) to mitochondria (in Activation of NOXA and translocation to mitochondria); Translocation of BIM to mitochondria (in Activation of BIM and translocation to mitochondria)

Participating genes (5): Bad, Bcl2l1, Bcl2l11, Bid, Pmaip1